Organism: Prunus avium
Source: SweetcherryCyc enzyme list, placed on PMN pathways by enzyme name (computationally predicted pathway/genome database)

Reaction steps:
1. a stearoyl-[acp] + 2 reduced ferredoxin [iron-sulfur] cluster + dioxygen + 2 H+ => an oleoyl-[acp] + 2 oxidized ferredoxin [iron-sulfur] cluster + 2 H2O (EC 1.14.19.2)
   enzyme: stearoyl-[acyl-carrier-protein] 9-desaturase, encoded by PAV_SC0001472.1_G010.1.MK, PAV_SC0001774.1_G120.1.MK, PAV_SC0001879.1_G020.1.MK, PAV_SC0002842.1_G150.1.MK
2. an oleoyl-[acp] + H2O => a soluble [acyl-carrier protein] + oleate + H+ (EC 3.1.2.14)
   enzyme: Oleoyl-[acyl-carrier-protein] hydrolase, encoded by PAV_SC0000716.1_G170.1.MK, PAV_SC0000740.1_G220.1.MK, PAV_SC0001181.1_G510.1.MK, PAV_SC0002156.1_G180.1.MK, PAV_SC0000558.1_G890.1.MK
3. oleate + coenzyme A + ATP => oleoyl-CoA + AMP + diphosphate (EC 6.2.1.3)
   enzyme: acyl-CoA synthetase, encoded by PAV_SC0000700.1_G230.1.MK, PAV_SC0000754.1_G730.1.MK, PAV_SC0000157.1_G950.1.MK, PAV_SC0002344.1_G020.1.MK, PAV_SC0000491.1_G450.1.MK, PAV_SC0000002.1_G050.1.BR, PAV_SC0002960.1_G080.1.MK, PAV_SC0000572.1_G030.1.BR, PAV_SC0003169.1_G160.1.MK, PAV_SC0003292.1_G030.1.MK

Genes (19): PAV_SC0001472.1_G010.1.MK, PAV_SC0001774.1_G120.1.MK, PAV_SC0001879.1_G020.1.MK, FTM1, PAV_SC0000716.1_G170.1.MK, PAV_SC0000740.1_G220.1.MK, PAV_SC0001181.1_G510.1.MK, FATB, PAV_SC0000558.1_G890.1.MK, PAV_SC0000700.1_G230.1.MK, PAV_SC0000754.1_G730.1.MK, LACS8, PAV_SC0002344.1_G020.1.MK, PAV_SC0000491.1_G450.1.MK, PAV_SC0000002.1_G050.1.BR, PAV_SC0002960.1_G080.1.MK, PAV_SC0000572.1_G030.1.BR, PAV_SC0003169.1_G160.1.MK, PAV_SC0003292.1_G030.1.MK

The pathway described above is: oleate biosynthesis I (plants)

Identifier: PWY-5147
Synonyms: stearoyl-ACP desaturation pathway
Pathway class: Oleate Biosynthesis
Part of: superpathway of fatty acid biosynthesis II (plant)
Linked pathways: a stearoyl-[acp] -> stearate biosynthesis II (bacteria and plants)
Evidence in the reference record: computational

Summary (from the reference record of this pathway):
In most plants, the primary products of the fatty acid biosynthesis pathway (fatty acid elongation -- saturated) are palmitoyl-ACP (16:0-ACP) and stearoyl-ACP (18:0-ACP) which give rise to the two commonly found saturated fatty acids palmitate (16:0) and stearate (18:0) respectively. In addition to saturated fatty acids, plants also produce a large amount of unsaturated fatty acids such as 16:1, 16:2, 16:3, 18:1, 18:2, and 18:3. Stearoyl-ACP desaturase (a delta9 desaturase) is ubiquitous to plants. It introduces the first double bond to stearoyl-ACP in generating oleoyl-ACP (18:1-ACP) which gives rise to oleate (18:1), the most common mono-unsaturated fatty acid. After free oleate and palmitate have been incorporated into lipids, additional double bounds are inserted to give rise to 16:1, 16:2, 16:3, 18:2, and 18:3 unsaturated fatty acids (glycolipid desaturation, phospholipid desaturation).
